# Oxidative phosphorylation - Cupriavidus pinatubonensis JMP134
KEGG pathway reu00190
Organism: Cupriavidus pinatubonensis JMP134 (Prokaryotes > Bacteria > Betaproteobacteria > Cupriavidus)
Genes are placed on KEGG's reference pathway by orthology. The organism may not use every step.
Class: Metabolism > Energy metabolism

Reactions:
  Succinate + Quinone => Fumarate + Hydroquinone. Quinone + Succinate <=> Hydroquinone + Fumarate (R02164, EC 1.3.5.1). Catalysed by succinate dehydrogenase flavoprotein subunit: Reut_A2323; succinate dehydrogenase iron-sulfur subunit: Reut_A2322; succinate dehydrogenase cytochrome b subunit: Reut_A2325; succinate dehydrogenase membrane anchor subunit: Reut_A2324.
  Ubiquinone + NADH + H+ => Ubiquinol + NAD+. Ubiquinone + NADH + H+ + 4 H+ <=> Ubiquinol + NAD+ + 4 H+ (R11945, EC 7.1.1.2). Catalysed by NADH-quinone oxidoreductase subunit A: Reut_A0961; NADH-quinone oxidoreductase subunit B: Reut_A0962; NADH-quinone oxidoreductase subunit C: Reut_A0963; NADH-quinone oxidoreductase subunit D: Reut_A0964; NADH-quinone oxidoreductase subunit E: Reut_A0965; NADH-quinone oxidoreductase subunit F: Reut_A0966, Reut_B4588; NADH-quinone oxidoreductase subunit G: Reut_A0967; NADH-quinone oxidoreductase subunit H: Reut_A0968; NADH-quinone oxidoreductase subunit I: Reut_A0969; NADH-quinone oxidoreductase subunit J: Reut_A0970; NADH-quinone oxidoreductase subunit K: Reut_A0971; NADH-quinone oxidoreductase subunit L: Reut_A0972; NADH-quinone oxidoreductase subunit M: Reut_A0973; NADH-quinone oxidoreductase subunit N: Reut_A0974.

Other genes on the map:
  Reut_A0874: NADH dehydrogenase [K03885; EC 1.6.5.9]
  Reut_B4838: NADH dehydrogenase [K03885; EC 1.6.5.9]
  Reut_A3093: Ubiquinol-cytochrome c reductase, iron-sulfur subunit [K00411; EC 7.1.1.8]
  Reut_A3092: Cytochrome b/b6, N-terminal [K00412]
  Reut_A3091: Cytochrome c1 [K00413]
  Reut_A0323: Protoheme IX farnesyltransferase [K02257; EC 2.5.1.141]
  Reut_A0985: cytochrome bo3 quinol oxidase subunit 4 [K02300]
  Reut_B4576: cytochrome bo3 quinol oxidase subunit 4 [K02300]
  Reut_B4893: cytochrome bo3 quinol oxidase subunit 4 [K02300]
  Reut_B3636: conserved hypothetical transmembrane protein [K02277; EC 7.1.1.9]
  Reut_B4438: Caa(3)-type oxidase, subunit IV [K02277; EC 7.1.1.9]
  Reut_A0318: Cytochrome c oxidase, subunit III [K02276; EC 7.1.1.9]
  Reut_B3634: cytochrome c oxidase subunit III [K02276; EC 7.1.1.9]
  Reut_B3635: probable cytochrome-C oxidase subunit III oxidoreductase protein [K02276; EC 7.1.1.9]
  Reut_B4437: cytochrome c oxidase, subunit III [K02276; EC 7.1.1.9]
  Reut_A0315: Cytochrome-c oxidase [K02274; EC 7.1.1.9]
  Reut_B3633: Cytochrome-c oxidase [K02274; EC 7.1.1.9]
  Reut_B4436: Cytochrome-c oxidase [K02274; EC 7.1.1.9]
  Reut_A0314: Cytochrome c oxidase, subunit II:Cytochrome c, class I:Cytochrome C oxidase subunit II, transmembrane region [K02275; EC 7.1.1.9]
  Reut_B3632: Cytochrome c oxidase, subunit II:Cytochrome c, class I [K02275; EC 7.1.1.9]
  Reut_B4253: Cytochrome c oxidase, subunit II [K02275; EC 7.1.1.9]
  Reut_B4435: Cytochrome c oxidase, subunit II:Cytochrome c, class I:Cytochrome C oxidase subunit II, transmembrane region [K02275; EC 7.1.1.9]
  Reut_A0316: Cytochrome c oxidase assembly protein CtaG/Cox11 [K02258]
  Reut_A0322: Cytochrome oxidase assembly [K02259; EC 1.17.99.9]
  Reut_A2041: Cytochrome c oxidase cbb3-type, subunit I [K00404; EC 7.1.1.9]
  Reut_A2040: Cytochrome C oxidase, mono-heme subunit/FixO [K00405]
  Reut_A2039: cytochrome C oxidase subunit [K00407]
  Reut_A2038: Cytochrome c oxidase cbb3-type, subunit III [K00406]
  Reut_A0984: cytochrome bo3 quinol oxidase subunit 3 [K02299]
  Reut_B4577: cytochrome bo3 quinol oxidase subunit 3 [K02299]
  Reut_B4892: cytochrome bo3 quinol oxidase subunit 3 [K02299]
  Reut_A0983: cytochrome bo3 quinol oxidase subunit 1 apoprotein [K02298; EC 7.1.1.3]
  Reut_B4578: cytochrome bo3 quinol oxidase subunit 1 apoprotein [K02298; EC 7.1.1.3]
  Reut_B4891: cytochrome bo3 quinol oxidase subunit 1 apoprotein [K02298; EC 7.1.1.3]
  Reut_A0982: cytochrome bo3 quinol oxidase subunit 2 [K02297; EC 7.1.1.3]
  Reut_B4579: cytochrome bo3 quinol oxidase subunit 2 [K02297; EC 7.1.1.3]
  Reut_B4890: cytochrome bo3 quinol oxidase subunit 2 [K02297; EC 7.1.1.3]
  Reut_B4101: cytochrome bd quinol oxidase subunit 1 apoprotein [K00425; EC 7.1.1.7]
  Reut_B4284: cytochrome bd quinol oxidase subunit 1 apoprotein [K00425; EC 7.1.1.7]
  Reut_B4100: cytochrome bd quinol oxidase subunit 2 apoprotein [K00426; EC 7.1.1.7]
  Reut_B4285: cytochrome bd quinol oxidase subunit 2 apoprotein [K00426; EC 7.1.1.7]
  Reut_A1783: Cytochrome c, class I [K08738]
  Reut_A3256: Cytochrome c, class I [K08738]
  Reut_B3480: Cytochrome c, class I [K08738]
  Reut_B5011: Cytochrome c, class I [K08738]
  Reut_A3348: ATP synthase F1 subcomplex alpha subunit [K02111; EC 7.1.2.2, 7.2.2.1]
  Reut_A3346: ATP synthase F1 subcomplex beta subunit [K02112; EC 7.1.2.2, 7.2.2.1]
  Reut_A3347: ATP synthase F1 subcomplex gamma subunit [K02115]
  Reut_A3349: ATP synthase F1 subcomplex delta subunit [K02113]
  Reut_A3345: ATP synthase F1 subcomplex epsilon subunit [K02114]
  Reut_A3352: H+-transporting two-sector ATPase, A subunit [K02108]
  Reut_A3350: ATP synthase F0 subcomplex B subunit [K02109]
  Reut_A3351: ATP synthase F0, C subunit [K02110]
  Reut_A1185: ATPase, E1-E2 type [K01535; EC 7.1.2.1]
  Reut_A2613: Inorganic diphosphatase [K01507; EC 3.6.1.1]
  Reut_A2160: Polyphosphate kinase [K00937; EC 2.7.4.1]
  Reut_B5842: Polyphosphate kinase [K00937; EC 2.7.4.1]
  Reut_A0614: Protein of unknown function DUF344 [K22468; EC 2.7.4.34]
  Reut_A1113: Protein of unknown function DUF344 [K22468; EC 2.7.4.34]
  Reut_B4193: Protein of unknown function DUF344 [K22468; EC 2.7.4.34]
  Reut_C6193: Protein of unknown function DUF344 [K22468; EC 2.7.4.34]

Compounds on the reference map, across all species:
H2O; ATP; NAD+; NADH; Oxygen; ADP; Orthophosphate; Diphosphate; Succinate; H+; Fumarate; Triphosphate

Modules complete in this genome:
  Cytochrome c oxidase, cbb3-type (M00156)
  NADH:quinone oxidoreductase, prokaryotes (M00144)
  Succinate dehydrogenase, prokaryotes (M00149)
  Cytochrome bc1 complex respiratory unit (M00151)
  Cytochrome c oxidase, prokaryotes (M00155)
  Cytochrome o ubiquinol oxidase (M00417)
  F-type ATPase, prokaryotes and chloroplasts (M00157)
